Methane metabolism in Cenarchaeum symbiosum (strain A)
Subsystem of Path2Models BMID000000141317, a genome-scale metabolic model of Cenarchaeum symbiosum (strain A). It holds 18 reactions and 16 genes.
The model assigns no subsystems; reactions are grouped by the KEGG pathway of their KEGG reaction, so a group may be only a fragment of its pathway. Arrows are two-way because the pipeline did not curate directions.

reaction | equation | compartment | EC | gene rule | PMID
MNXR2184_i: D-fructose-1,6-bisphosphate D-glyceraldehyde-3-phosphate-lyase (glycerone-phosphate-forming) | D-fructofuranose 1,6-bisphosphate(4-) ⇌ D-glyceraldehyde 3-phosphate + glycerone phosphate | intracellular | 4.1.2.13 | CENSYa_0200 or CENSYa_0564 | -
MNXR39683_i: D-Fructose-1,6-bisphosphate 1-phosphohydrolase | H2O + D-fructofuranose 1,6-bisphosphate(4-) ⇌ beta-D-fructofuranose 6-phosphate(2-) + phosphate | intracellular | 3.1.3.11 | CENSYa_0564 | -
MNXR39694_i: ATP:D-fructose-6-phosphate 1-phosphotransferase | H(+) + D-fructofuranose 1,6-bisphosphate(4-) + ADP ⇌ ATP + beta-D-fructofuranose 6-phosphate(2-) | intracellular | 2.7.1.11 | CENSYa_0564 | -
MNXR3464_i: (S)-malate:NAD+ oxidoreductase | H(+) + NADH(2-) + oxaloacetate ⇌ NAD(+) + (S)-malate | intracellular | 1.1.1.299, 1.1.1.37, 1.1.1.38 | CENSYa_1575 | -
MNXR4184_i: 3-Phospho-D-glycerate:NAD+ 2-oxidoreductase | H(+) + NADH(2-) + 3-phospho-hydroxypyruvate ⇌ 3-phospho-D-glycerate + NAD(+) | intracellular | 1.1.1.95 | CENSYa_0943 | -
MNXR4195_i: 2-Phospho-D-glycerate 2,3-phosphomutase | 3-phospho-D-glycerate ⇌ 2-phospho-D-glycerate | intracellular | 5.4.2.1, 5.4.2.4 | CENSYa_0431 or CENSYa_1978 | -
MNXR1898_i: 2-phospho-D-glycerate hydro-lyase (phosphoenolpyruvate-forming) | H2O + phosphoenolpyruvate ⇌ 2-phospho-D-glycerate | intracellular | 4.2.1.11 | CENSYa_1611 | -
MNXR2769_i: D-Glycerate:NAD+ 2-oxidoreductase | H(+) + NADH(2-) + 3-hydroxypyruvate ⇌ D-glycerate + NAD(+) | intracellular | 1.1.1.26, 1.1.1.29, 1.1.1.79, 1.1.1.81 | CENSYa_0799 or CENSYa_0313 | -
MNXR4486_i: O-phospho-L-serine phosphohydrolase | H2O + O-phospho-L-serine ⇌ L-serine + phosphate | intracellular | 3.1.3.2, 3.1.3.26, 3.1.3.3, 3.1.3.8 | CENSYa_0367 | -
MNXR2619_i: 5,10-Methylenetetrahydrofolate:glycine hydroxymethyltransferase | (6R)-5,10-methylenetetrahydrofolate + H2O + glycine ⇌ L-serine + (6S)-5,6,7,8-tetrahydrofolate | intracellular | 2.1.2.1 | CENSYa_1849 | -
MNXR18595_i: 5,10-methylenetetrahydromethanopterin:glycine hydroxymethyltransferase | H2O + glycine + 5,10-methylenetetrahydromethanopterin(3-) ⇌ L-serine + 5,6,7,8-tetrahydromethanopterin(3-) | intracellular | 2.1.2.-, 2.1.2.1 | CENSYa_1849 | -
MNXR5759_i: 5-Methyl-5,6,7,8-tetrahydromethanopterin:2-mercaptoethanesulfonate 2-methyltransferas | 5,6,7,8-tetrahydromethanopterin(3-) + methyl-CoM(1-) ⇌ 5-methyl-5,6,7,8-tetrahydromethanopterin + coenzyme M | intracellular | 2.1.1.86 | CENSYa_1432 | -
MNXR5465_i: L-Serine:glyoxylate aminotransferase | L-serine + glyoxylate ⇌ glycine + 3-hydroxypyruvate | intracellular | 2.6.1.45 | CENSYa_1849 | -
MNXR3262_i: (2S)-lactyl-2-diphospho-5'-guanosine:7,8-didemethyl-8-hydroxy-5-deazariboflavin lactylphosphotransferase | H(+) + GMP(3-) + F420-0(2-) ⇌ 7,8-didemethyl-8-hydroxy-5-deazariboflavin + L-lactyl-2-diphospho-5'-guanosine | intracellular | 2.7.8.28 | CENSYa_1217 | -
MNXR3325_i: GTP:2-phospho-L-lactate guanylyltransferase | H(+) + (2S)-2-phospholactate + GTP ⇌ diphosphate(3-) + L-lactyl-2-diphospho-5'-guanosine | intracellular | 2.7.7.68 | CENSYa_1216 | -
MNXR55556_i: L-glutamate:coenzyme F420-0 ligase (GDP-forming) | H(+) + F420-0(2-) + GTP + L-glutamate ⇌ H(+) + coenzyme F420-1(3-) + GDP(2-) + phosphate | intracellular | 6.3.2.31 | CENSYa_0366 | -
MNXR55557_i: L-glutamate:coenzyme F420-1 ligase (GDP-forming) | H(+) + coenzyme F420-1(3-) + GTP + L-glutamate ⇌ H(+) + GDP(2-) + coenzyme gamma-F420-2(4-) + phosphate | intracellular | 6.3.2.34 | CENSYa_0366 | -
MNXR4381_i: phosphate:oxaloacetate carboxy-lyase (adding phosphate;phosphoenolpyruvate-forming) | H(+) + oxaloacetate + phosphate ⇌ CO(2) + H2O + phosphoenolpyruvate | intracellular | 4.1.1.31 | CENSYa_0337 | -